Organism: Mycobacterium basiliense. Proteins placed by automatic annotation (unreviewed entries).

Member: phosphoenolpyruvate carboxykinase (GTP) (EC 4.1.1.32). Genes: pckG (MB901379_00360, A0A3S4FMX2)
  oxaloacetate + GTP = phosphoenolpyruvate + GDP + CO2 [RHEA:10388]
Member: fructose-bisphosphatase (EC 3.1.3.11). Genes: glpX (MB901379_03823, A0A447GIA1)
  beta-D-fructose 1,6-bisphosphate + H2O = beta-D-fructose 6-phosphate + phosphate [RHEA:11064]
Member: pyruvate, water dikinase (EC 2.7.9.2). Genes: ppsA_3 (MB901379_03053, A0A3S5CZW3)
  pyruvate + ATP + H2O = phosphoenolpyruvate + AMP + phosphate + 2 H(+) [RHEA:11364]
Member: glucose-6-phosphate isomerase (EC 5.3.1.9). Genes: pgi (MB901379_03992, A0A3S4BZ04)
  alpha-D-glucose 6-phosphate = beta-D-fructose 6-phosphate [RHEA:11816]
Member: triose-phosphate isomerase (EC 5.3.1.1). Genes: tpiA (MB901379_02070, A0A3S4CV99)
  D-glyceraldehyde 3-phosphate = dihydroxyacetone phosphate [RHEA:18585]
Member: pyruvate carboxylase (EC 6.4.1.1). Genes: accA1_1 (MB901379_01561, A0A447GBZ4)
  hydrogencarbonate + pyruvate + ATP = oxaloacetate + ADP + phosphate + H(+) [RHEA:20844]

Pathway: gluconeogenesis (carbohydrate biosynthesis) in Mycobacterium basiliense.
